Nitrogen metabolism in Exiguobacterium sp. (strain ATCC BAA-1283 / AT1b)
Subsystem of Path2Models BMID000000141857, a genome-scale metabolic model of Exiguobacterium sp. (strain ATCC BAA-1283 / AT1b). It holds 15 reactions and 21 genes.
The model assigns no subsystems; reactions are grouped by the KEGG pathway of their KEGG reaction, so a group may be only a fragment of its pathway. Arrows are two-way because the pipeline did not curate directions.

1. L-Glutamate:ammonia ligase (ADP-forming), EC 6.3.1.2
   H(+) + L-glutamine zwitterion + ADP + phosphate <-> NH4(+) + ATP + L-glutamate  (intracellular)
   Genes: EAT1b_0411 or EAT1b_2251 or MetaCyc_GI4R_301_MONOMER or MetaCyc_GI4R_413_MONOMER
   KEGG R00253

2. L-Glutamate:NADP+ oxidoreductase (transaminating), EC 1.4.1.13
   H(+) + 2-oxoglutarate + L-glutamine zwitterion + NADPH <-> NADP(+) + 2 L-glutamate  (intracellular)
   Genes: EAT1b_0150 or EAT1b_0151 or EAT1b_0751 or EAT1b_2980 or EAT1b_3021 or MetaCyc_GI4R_151_MONOMER
   KEGG R00114

3. L-glutamate:NAD+ oxidoreductase (transaminating), EC 1.4.1.14
   H(+) + NADH(2-) + 2-oxoglutarate + L-glutamine zwitterion <-> NAD(+) + 2 L-glutamate  (intracellular)
   Genes: EAT1b_0150 or EAT1b_0151 or EAT1b_0751 or EAT1b_2980 or EAT1b_3021 or MetaCyc_GI4R_151_MONOMER
   KEGG R00093

4. L-glutamate:NAD+ oxidoreductase (deaminating), EC 1.4.1.2, 1.4.1.3, 1.4.1.4
   H2O + NAD(+) + L-glutamate <-> H(+) + NADH(2-) + NH4(+) + 2-oxoglutarate  (intracellular)
   Genes: EAT1b_2980 or EAT1b_0150 or EAT1b_0151 or EAT1b_0751 or EAT1b_3021
   KEGG R00243

5. L-Glutamate:NADP+ oxidoreductase (deaminating), EC 1.4.1.13, 1.4.1.2, 1.4.1.3, 1.4.1.4
   H2O + NADP(+) + L-glutamate <-> H(+) + NH4(+) + 2-oxoglutarate + NADPH  (intracellular)
   Genes: EAT1b_0150 or EAT1b_0151 or EAT1b_0751 or EAT1b_2980 or EAT1b_3021 or MetaCyc_GI4R_151_MONOMER
   KEGG R00248

6. L-glutamate:ferredoxin oxidoreductase (transaminating), EC 1.4.7.1
   2 H(+) + 2 reduced ferredoxin + 2-oxoglutarate + L-glutamine zwitterion <-> 2 oxidized ferredoxin + 2 L-glutamate  (intracellular)
   Genes: MetaCyc_GI4R_151_MONOMER or MetaCyc_GI4R_1222_MONOMER or MetaCyc_GI4R_150_MONOMER
   KEGG R00021

7. nitrite:ferredoxin oxidoreductase, EC 1.7.7.2
   nitrite + 2 oxidized ferredoxin + H2O <-> 2 reduced ferredoxin + nitrate  (intracellular)
   Genes: EAT1b_1903
   KEGG R00791

8. reduced ferredoxin:dinitrogen oxidoreductase (ATP-hydrolysing), EC 1.18.6.1
   8 H(+) + 8 reduced ferredoxin + 16 H2O + 16 ATP + dinitrogen <-> 2 NH4(+) + 8 oxidized ferredoxin + 16 ADP + 16 phosphate + H2  (intracellular)
   Genes: EAT1b_2089
   KEGG R05185

9. Reduced flavodoxin:dinitrogen oxidoreductase (ATP-hydrolysing), EC 1.19.6.1
   H2O + ATP + 6 a reduced flavodoxin + dinitrogen <-> 2 NH4(+) + 6 an oxidized flavodoxin + ADP + phosphate  (intracellular)
   Genes: EAT1b_2089
   KEGG R05186

10. Carbon-dioxide:ammonia ligase (ADP-forming,carbamate-phosphorylating), EC 6.3.4.16
   3 H(+) + carbamoyl phosphate(2-) + 2 ADP + phosphate <-> CO(2) + NH4(+) + H2O + 2 ATP  (intracellular)
   Genes: EAT1b_1474 or MetaCyc_GI4R_1195_MONOMER or MetaCyc_GI4R_2118_MONOMER or MetaCyc_GI4R_2952_MONOMER or MetaCyc_GI4R_2953_MONOMER
   KEGG R00149

11. carbonate hydro-lyase (carbon-dioxide-forming), EC 1.6.5.4, 4.2.1.1
   H(+) + bicarbonate <-> CO(2) + H2O  (intracellular)
   Genes: EAT1b_2377 or MetaCyc_GI4R_2456_MONOMER
   KEGG R00132, R10092

12. nitrite:acceptor oxidoreductase, EC 1.7.99.4
   nitrite + H2O + an oxidized electron acceptor <-> nitrate + AH2  (intracellular)
   Genes: EAT1b_1903
   KEGG R00798

13. nitrite:NAD+ oxidoreductase, EC 1.17.3.2, 1.7.1.1, 1.7.1.2
   H(+) + NADH(2-) + nitrate <-> nitrite + H2O + NAD(+)  (intracellular)
   Genes: EAT1b_1903
   KEGG R00794

14. nitrite:NADP+ oxidoreductase, EC 1.7.1.1, 1.7.1.2, 1.7.1.3
   H(+) + nitrate + NADPH <-> nitrite + H2O + NADP(+)  (intracellular)
   Genes: EAT1b_1903
   KEGG R00796

15. ATP:carbamate phosphotransferase, EC 2.7.2.2, 6.3.4.16
   ATP + carbamate <-> carbamoyl phosphate(2-) + ADP  (intracellular)
   Genes: EAT1b_1474
   KEGG R01395